# Photosynthesis > photorespiration > glycolate oxidase

Organism: Musa acuminata
Source: MapMan bin assignment (PLAZA 5.0)

Genes assigned to this bin (2):
- Ma06_g21190
- Ma07_g07850

Identifier: 1.3.2
Parent bin: Photosynthesis > photorespiration
